FAD biosynthesis in Desulfitobacterium dichloroeliminans LMG P-21439

Class: Cofactor biosynthesis. Proteins placed by automatic annotation (unreviewed entries).

Sub-pathway: FAD from FMN
Step 1 of 1: FAD synthase (EC 2.7.7.2); riboflavin kinase (EC 2.7.1.26). Genes: Desdi_2576 (L0F9X3)
  FMN + ATP + H(+) = FAD + diphosphate [RHEA:17237]
  riboflavin + ATP = FMN + ADP + H(+) [RHEA:14357]
